MapMan bin: RNA processing > pre-mRNA splicing > U12-type-intron-specific minor spliceosome > U11/U12 small nuclear ribonucleoprotein particle (snRNP) > protein factor (U11/U12-25K)
Species: Glycine max
Database: MapMan bin assignment (PLAZA 5.0)
Identifier: 16.2.4.2.2
Parent bin: RNA processing > pre-mRNA splicing > U12-type-intron-specific minor spliceosome > U11/U12 small nuclear ribonucleoprotein particle (snRNP)

Genes assigned to this bin (3):
- Glyma.12G027967
- LOC100789853 (anamorsin homolog)
- LOC100815924 (U11/U12 small nuclear ribonucleoprotein 25 kDa protein)
